Proteasomal Pup-dependent pathway in Nesterenkonia sandarakina

Class: Protein degradation. Proteins placed by automatic annotation (unreviewed entries).

Other members. Genes: pafA (BCL67_107105, A0A2T0YLN0), pup (BCL67_107106, A0A2T0YLX0), pafA (HNR11_002021, A0A7Z0E9E6), pup (HNR11_002020, A0A7Z0E9F0)
